Organism: Dyadobacter fermentans DSM 18053, genome GCF_000023125.1 (Bacteroidota); 11 of 11 orthologous groups of one pathway present.

- MurA, UDP-N-acetylglucosamine enolpyruvyl transferase (COG0766; EC 2.5.1.7): DFER_RS21190 (WP_015813697.1, 435 aa)
  phosphoenolpyruvate + UDP-N-acetyl-alpha-D-glucosamine = UDP-N-acetyl-3-O-(1-carboxyvinyl)-alpha-D-glucosamine + phosphate
- MurB, UDP-N-acetylmuramate dehydrogenase (COG0812; 1.3.1.98): DFER_RS19675 (WP_015813404.1, 338 aa)
  UDP-N-acetyl-alpha-D-muramate + NADP(+) = UDP-N-acetyl-3-O-(1-carboxyvinyl)-alpha-D-glucosamine + NADPH + H(+)
- MurC, UDP-N-acetylmuramate-alanine ligase (COG0773; EC 6.3.2.8): DFER_RS17295 (WP_050774763.1, 467 aa), DFER_RS20485 (WP_041735354.1, 460 aa)
  UDP-N-acetyl-alpha-D-muramate + L-alanine + ATP = UDP-N-acetyl-alpha-D-muramoyl-L-alanine + ADP + phosphate + H(+)
- MurD, UDP-N-acetylmuramoylalanine-D-glutamate ligase (COG0771; EC 6.3.2.9): DFER_RS17310 (WP_229206272.1, 449 aa)
  UDP-N-acetyl-alpha-D-muramoyl-L-alanine + D-glutamate + ATP = UDP-N-acetyl-alpha-D-muramoyl-L-alanyl-D-glutamate + ADP + phosphate + H(+)
- MurE, UDP-N-acetylmuramyl tripeptide synthase (COG0769; EC 6.3.2.13): DFER_RS02545 (WP_012780130.1, 906 aa), DFER_RS17455 (WP_015812972.1, 491 aa)
  UDP-N-acetyl-alpha-D-muramoyl-L-alanyl-D-glutamate + meso-2,6-diaminopimelate + ATP = UDP-N-acetyl-alpha-D-muramoyl-L-alanyl-gamma-D-glutamyl-meso-2,6-diaminopimelate + ADP + phosphate + H(+)
- MurF, UDP-N-acetylmuramyl pentapeptide synthase (COG0770; EC 6.3.2.10): DFER_RS22560 (WP_015813972.1, 434 aa), DFER_RS24850 (WP_015814429.1, 824 aa)
  UDP-N-acetyl-alpha-D-muramoyl-L-alanyl-gamma-D-glutamyl-L-lysine + D-alanyl-D-alanine + ATP = UDP-N-acetyl-alpha-D-muramoyl-L-alanyl-gamma-D-glutamyl-L-lysyl-D-alanyl-D-alanine + ADP + phosphate + H(+)
- Rfe, UDP-N-acetylmuramyl pentapeptide phosphotransferase/UDP-N-acetylglucosamine-1-phosphate transferase (COG0472; EC 2.7.8.13): DFER_RS01220 (WP_012779868.1, 396 aa), DFER_RS17450 (WP_015812971.1, 404 aa)
  UDP-N-acetyl-alpha-D-muramoyl-L-alanyl-gamma-D-glutamyl-L-lysyl-D-alanyl-D-alanine + di-trans,octa-cis-undecaprenyl phosphate = Mur2Ac(oyl-L-Ala-gamma-D-Glu-L-Lys-D-Ala-D-Ala)-di-trans,octa-cis-undecaprenyl diphosphate + UMP
- MurG, UDP-N-acetylglucosamine:LPS N-acetylglucosamine transferase (COG0707; EC 2.4.1.227): DFER_RS17300 (WP_015812942.1, 365 aa), DFER_RS27780 (WP_015814994.1, 336 aa)
  Mur2Ac(oyl-L-Ala-gamma-D-Glu-L-Lys-D-Ala-D-Ala)-di-trans,octa-cis-undecaprenyl diphosphate + UDP-N-acetyl-alpha-D-glucosamine = beta-D-GlcNAc-(1->4)-Mur2Ac(oyl-L-Ala-gamma-D-Glu-L-Lys-D-Ala-D-Ala)-di-trans,octa-cis-undecaprenyl diphosphate + UDP + H(+)
- MurI, Glutamate racemase (COG0796; EC 5.1.1.3): DFER_RS17155 (WP_015812914.1, 269 aa)
  L-glutamate = D-glutamate
- DdlA, D-alanine-D-alanine ligase (COG1181; EC 6.3.2.4): DFER_RS02545 (WP_012780130.1, 906 aa), DFER_RS24595 (WP_015814378.1, 566 aa)
  2 D-alanine + ATP = D-alanyl-D-alanine + ADP + phosphate + H(+)
- Alr, Alanine racemase (COG0787; EC 5.1.1.1): DFER_RS24850 (WP_015814429.1, 824 aa)
  L-alanine = D-alanine

Pathway or system: Mureine biosynthesis.
